A KEGG organism pathway
Organism: Bifidobacterium pullorum subsp. gallinarum (Prokaryotes > Bacteria > Actinomycetota > Bifidobacterium)
The steps and any description are KEGG's general ones. This genome's genes are matched to them by orthology.

Reaction sequence 1:
(1) Acetyl-CoA <=> Acetyl phosphate. Acetyl-CoA + Orthophosphate <=> CoA + Acetyl phosphate (R00230, EC 2.3.1.8). Catalysed by phosphate acetyltransferase: ESN35_04525.
(2) Acetyl phosphate <=> Acetate. ATP + Acetate <=> ADP + Acetyl phosphate (R00315, EC 2.7.2.1). Catalysed by acetate kinase: ESN35_04520.

Further reactions:
- Enzyme N6-(dihydrolipoyl)lysine <=> Enzyme N6-(lipoyl)lysine. Enzyme N6-(dihydrolipoyl)lysine + NAD+ <=> Enzyme N6-(lipoyl)lysine + NADH + H+ (R07618, EC 1.8.1.4). Catalysed by dihydrolipoyl dehydrogenase: ESN35_07070.
- Phosphoenolpyruvate => Oxaloacetate. Orthophosphate + Oxaloacetate <=> H2O + Phosphoenolpyruvate + CO2 (R00345, EC 4.1.1.31). Catalysed by phosphoenolpyruvate carboxylase: ESN35_00130.
- Phosphoenolpyruvate => Pyruvate. ATP + Pyruvate <=> ADP + Phosphoenolpyruvate (R00200, EC 2.7.1.40). Catalysed by pyruvate kinase: pyk (ESN35_04465).
- Acetyl-CoA + Formate <=> Pyruvate. Acetyl-CoA + Formate <=> CoA + Pyruvate (R00212, EC 2.3.1.54). Catalysed by formate C-acetyltransferase: pflB (ESN35_03995).
- Acetyl-CoA => Malonyl-CoA. ATP + Acetyl-CoA + HCO3- <=> ADP + Orthophosphate + Malonyl-CoA (R00742, EC 6.4.1.2). Catalysed by acetyl-CoA/propionyl-CoA/long-chain acyl-CoA carboxylase, biotin carboxylase, biotin carboxyl carrier protein: ESN35_09350.
- Acetyl-CoA => alpha-Isopropylmalate. alpha-Isopropylmalate + CoA <=> Acetyl-CoA + 3-Methyl-2-oxobutanoic acid + H2O (R01213, EC 2.3.3.13). Catalysed by 2-isopropylmalate synthase: leuA (ESN35_09930).
- Phosphoenolpyruvate => Pyruvate. Nucleoside triphosphate + Pyruvate <=> NDP + Phosphoenolpyruvate (R02320, EC 2.7.1.40). Catalysed by pyruvate kinase: pyk.
- (S)-Lactate <=> Pyruvate. (S)-Lactate + NAD+ <=> Pyruvate + NADH + H+ (R00703, EC 1.1.1.27). Catalysed by L-lactate dehydrogenase: ESN35_02965, ESN35_05335.
- Acetaldehyde <=> Acetyl-CoA. Acetaldehyde + CoA + NAD+ <=> Acetyl-CoA + NADH + H+ (R00228, EC 1.2.1.10). Catalysed by acetaldehyde dehydrogenase / alcohol dehydrogenase: adhE (ESN35_09020).
- Acetaldehyde <=> Acetate. Acetaldehyde + NAD+ + H2O <=> Acetate + NADH + H+ (R00710, EC 1.2.1.3). Catalysed by aldehyde dehydrogenase (NAD+): ESN35_07795.
- Ethanol <=> Acetaldehyde. Ethanol + NAD+ <=> Acetaldehyde + NADH + H+ (R00754, EC 1.1.1.1). Catalysed by acetaldehyde dehydrogenase / alcohol dehydrogenase: adhE.

This pathway is Pyruvate metabolism - Bifidobacterium pullorum subsp. gallinarum.
KEGG pathway bgx00620
Class: Metabolism > Carbohydrate metabolism

Modules complete in this genome:
- Phosphate acetyltransferase-acetate kinase pathway, acetyl-CoA => acetate (M00579)
